# RNA processing > RNA modification > N6-threonylcarbamoylation > tRNA adenine-N6-methyltransferase

Organism: Actinidia chinensis
Source: MapMan bin assignment (PLAZA 5.0)

Genes assigned to this bin (4):
Actinidia25168, Actinidia17330, Actinidia17333, Actinidia14076

Identifier: 16.5.2.4
Parent bin: RNA processing > RNA modification > N6-threonylcarbamoylation
